Organism: Pseudomonas mangrovi. Proteins placed by automatic annotation (unreviewed entries).

Sub-pathway: L-tryptophan from chorismate
Step 1 of 5: anthranilate synthase (EC 4.1.3.27). Genes: trpE (DBO85_06610, A0A2T5PB35)
  chorismate + L-glutamine = anthranilate + pyruvate + L-glutamate + H(+) [RHEA:21732]
Step 2 of 5: anthranilate phosphoribosyltransferase (EC 2.4.2.18). Genes: trpD (DBO85_06600, A0A2T5PB08)
  N-(5-phospho-beta-D-ribosyl)anthranilate + diphosphate = 5-phospho-alpha-D-ribose 1-diphosphate + anthranilate [RHEA:11768]
Step 3 of 5: phosphoribosylanthranilate isomerase (EC 5.3.1.24). Genes: trpF (DBO85_18220, A0A2T5P4M8)
  N-(5-phospho-beta-D-ribosyl)anthranilate = 1-(2-carboxyphenylamino)-1-deoxy-D-ribulose 5-phosphate [RHEA:21540]
Step 4 of 5: indole-3-glycerol-phosphate synthase (EC 4.1.1.48). Genes: trpC (DBO85_06595, A0A2T5PB42)
  1-(2-carboxyphenylamino)-1-deoxy-D-ribulose 5-phosphate + H(+) = (1S,2R)-1-C-(indol-3-yl)glycerol 3-phosphate + CO2 + H2O [RHEA:23476]
Step 5 of 5: tryptophan synthase (EC 4.2.1.20). Genes: trpA (DBO85_09910, A0A2T5P9I4), trpB (DBO85_09915, A0A2T5P9M9)
  (1S,2R)-1-C-(indol-3-yl)glycerol 3-phosphate + L-serine = D-glyceraldehyde 3-phosphate + L-tryptophan + H2O [RHEA:10532]

Pathway: L-tryptophan biosynthesis (amino-acid biosynthesis) in Pseudomonas mangrovi.
